AGORA2 Megasphaera elsdenii DSM 20460: Histidine metabolism
Organism: Megasphaera elsdenii DSM 20460
12 reactions and 10 genes.
Reactions are grouped by the subsystem they have in other AGORA2 strains.

1. ATP phosphoribosyltransferase, EC 2.4.2.17
   ATP + 5-Phospho-alpha-D-ribose 1-diphosphate → Diphosphate + 1-(5-Phosphoribosyl)-ATP  (cytoplasm)
   Genes: 907.4.592_2.peg
   MetaNetX MNXR68424

2. phosphoribosyl-ATP pyrophosphatase, EC 3.6.1.31
   H2O + 1-(5-Phosphoribosyl)-ATP → H+ + Diphosphate + 1-(5-Phosphoribosyl)-AMP  (cytoplasm)
   Genes: 907.4.584_5_4.peg
   MetaNetX MNXR4426

3. phosphoribosyl-AMP cyclohydrolase, EC 3.5.4.19
   H2O + 1-(5-Phosphoribosyl)-AMP → 1-(5-Phosphoribosyl)-5-[(5-phosphoribosylamino)methylideneamino]imidazole-4-carboxamide  (cytoplasm)
   Genes: 907.4.584_5_4.peg
   MetaNetX MNXR4424

4. 1-(5-phosphoribosyl)-5-[(5-phosphoribosylamino)methylideneamino)imidazole-4-carboxamide isomerase, EC 5.3.1.16
   1-(5-Phosphoribosyl)-5-[(5-phosphoribosylamino)methylideneamino]imidazole-4-carboxamide ⇌ 5-[(5-phospho-1-deoxyribulos-1-ylamino)methylideneamino]-1-(5-phosphoribosyl)imidazole-4-carboxamide  (cytoplasm)
   Genes: 907.4.586_6.peg
   MetaNetX MNXR4439

5. Imidazole-glycerol-3-phosphate synthase, EC 2.4.2.-
   L-glutamine + 5-[(5-phospho-1-deoxyribulos-1-ylamino)methylideneamino]-1-(5-phosphoribosyl)imidazole-4-carboxamide → 5-Amino-1-(5-Phospho-D-ribosyl)imidazole-4-carboxamide + D-erythro-1-(Imidazol-4-yl)glycerol 3-phosphate + L-glutamate + H+  (cytoplasm)
   Genes: g.28311.CDS.804 and g.28311.CDS.632
   MetaNetX MNXR31741

6. imidazoleglycerol-phosphate dehydratase, EC 4.2.1.19
   D-erythro-1-(Imidazol-4-yl)glycerol 3-phosphate → H2O + 3-(Imidazol-4-yl)-2-oxopropyl phosphate  (cytoplasm)
   Genes: 907.4.588_8.peg
   MetaNetX MNXR3090

7. Histidinol-phosphate aminotransferase (EC 2.6.1.9)
   2-Oxoglutarate + L-Histidinol phosphate ⇌ L-glutamate + 3-(Imidazol-4-yl)-2-oxopropyl phosphate  (cytoplasm)
   Genes: 907.4.589_9.peg
   MetaNetX MNXR31722

8. histidinol-phosphatase, EC 3.1.3.15
   H2O + L-Histidinol phosphate → L-Histidinol + phosphate  (cytoplasm)
   MetaNetX MNXR2969

9. histidinol dehydrogenase, EC 1.1.1.23
   H2O + L-Histidinol + 2 NAD+ → 3 H+ + L-histidine + 2 NADH  (cytoplasm)
   Genes: 907.4.590_15.peg
   MetaNetX MNXR2968

10. L-histidinol:NAD+ oxidoreductase
   L-Histidinol + NAD+ ⇌ H+ + L-Histidinal + NADH  (cytoplasm)
   Genes: g.28311.CDS.158
   MetaNetX MNXR58251

11. L-histidinal:NAD+ oxidoreductase
   H2O + L-Histidinal + NAD+ → 2 H+ + L-histidine + NADH  (cytoplasm)
   Genes: g.28311.CDS.158
   MetaNetX MNXR59227

12. Imidazole Acetaldeyde Dehydrogenase, EC 1.2.1.3
   H2O + imidazole-4-acetaldehyde + NAD+ → 2 H+ + imidazol-4-ylacetate + NADH  (cytoplasm)
   Genes: g.28311.CDS.388
   Rhea 31062; KEGG R04065; MetaNetX MNXR95745

Genes: 907.4.592_2.peg, 907.4.590_15.peg, g.28311.CDS.158, 907.4.589_9.peg, g.28311.CDS.804, g.28311.CDS.632, 907.4.588_8.peg, g.28311.CDS.388, 907.4.584_5_4.peg, 907.4.586_6.peg